EMBL GEMs Andreprevotia chitinilytica DSM 18519, a genome-scale metabolic model of Andreprevotia chitinilytica DSM 18519: subsystems with one or two reactions
The model file names no subsystems; reactions are grouped by the subsystem or pathway that their identifiers have in BiGG, VMH, KEGG or MetaCyc, so a group may be only a fragment of its pathway.

Benzoate degradation
1. 3-oxoadipyl-CoA thiolase, EC 2.3.1.174
   CoA + 3-Oxoadipyl-CoA => Acetyl-CoA + Succinyl-CoA  (cytosol)
   Genes: WP_035052797.1 or WP_035052863.1

Fatty Acid Degradation
1. Acyl-CoA dehydrogenase (hexanoyl-CoA), EC 1.3.1.44
   H+ + Trans-Hex-2-enoyl-CoA + NADH => Hexanoyl-CoA (n-C6:0CoA) + NAD+  (cytosol)
   Genes: WP_035055194.1
2. Fatty acid  CoA ligase  tetradecanoate
   ATP + CoA + Tetradecanoate (n-C14:0) => AMP + Diphosphate + Tetradecanoyl-CoA (n-C14:0CoA)  (cytosol)
   Genes: WP_035061634.1 or WP_051711550.1

Purine synthesis
1. Adenosine kinase
   Adenosine + GTP => AMP + GDP + H+  (cytosol)
   Genes: WP_035054471.1
2. Adenosine kinase
   Adenosine + DGTP => AMP + DGDP + H+  (cytosol)
   Genes: WP_035054471.1

Thiamine metabolism
1. 4 amino 5 hydroxymethyl 2 methylpyrimidine synthetase
   5-amino-1-(5-phospho-D-ribosyl)imidazole + 2 H+ => 4-Amino-5-hydroxymethyl-2-methylpyrimidine + Glycolaldehyde + Phosphate  (cytosol)

Coenzymes and prosthetic groups
1. 4 amino 5 hydroxymethyl 2 methylpyrimidine synthetase
   5-amino-1-(5-phospho-D-ribosyl)imidazole + H2O => 4-Amino-5-hydroxymethyl-2-methylpyrimidine + Glycolaldehyde + 0.5 O2 + Phosphate  (cytosol)

Purine metabolism (De novo)
1. Phosphoribosylaminoimidazole carboxylase  ATP dependent
   5-amino-1-(5-phospho-D-ribosyl)imidazole + ATP + CO2 + H2O => 5-amino-1-(5-phospho-D-ribosyl)imidazole-4-carboxylate + ADP + 2 H+ + Phosphate  (cytosol)
   Genes: WP_035054455.1 and WP_035054921.1

IMP Biosynthesis
1. Phosphoribosylaminoimidazole carboxylase, EC 4.1.1.21
   5-amino-1-(5-phospho-D-ribosyl)imidazole + CO2 <=> 5-amino-1-(5-phospho-D-ribosyl)imidazole-4-carboxylate + H+  (cytosol)
   Genes: (WP_035054921.1 and WP_035059851.1) or (WP_035057474.1 and WP_035059851.1)

TCA cycle
1. Pyruvate dehydrogenase (dihydrolipoamide dehydrogenase) reversible, EC 1.8.1.4
   NAD+ + Dihydrolipoamide => H+ + NADH + Lipoamide  (cytosol)
   Genes: WP_035056972.1
2. Oxoglutarate dehydrogenase (lipoamide), EC 1.2.4.2
   2-Oxoglutarate + H+ + Lipoamide <=> CO2 + S Succinyldihydrolipoamide  (cytosol)
   Genes: WP_035056967.1

Stickland Reaction
1. D-alanine transaminase, EC 2.6.1.21
   2-Oxoglutarate + D-Alanine <=> D-Glutamate + Pyruvate  (cytosol)
   Genes: WP_035055849.1

Glycerolipid metabolism
1. Alcohol dehydrogenase  glycerol  NADP, EC 1.1.1.72
   D-Glyceraldehyde + H+ + NADPH => Glycerol + NADP+  (cytosol)
   Genes: WP_035057566.1 or WP_035061181.1
2. Dihydroxyacetone kinase, EC 2.7.1.29
   ATP + Dihydroxyacetone => ADP + Dihydroxyacetone phosphate + H+  (cytosol)
   Genes: WP_035056377.1

ATP-driven transport
1. L-arginine transport via ABC system, EC 3.6.3.21
   ATP [cytosol] + H2O [cytosol] + L-Arginine [extracellular space] => ADP [cytosol] + L-Arginine [cytosol] + H+ [cytosol] + Phosphate [cytosol]
   Genes: WP_035053506.1 and WP_035053509.1 and WP_035053511.1 and WP_035053513.1
2. L-lysine transport via ABC system, EC 3.6.3.21
   ATP [cytosol] + H2O [cytosol] + L-Lysine [extracellular space] => ADP [cytosol] + H+ [cytosol] + L-Lysine [cytosol] + Phosphate [cytosol]
   Genes: WP_035053506.1 and WP_035053509.1 and WP_035053511.1 and WP_035053513.1

Alanine, aspartate and glutamate metabolism
1. Aspartate 4-decarboxylase, EC 4.1.1.12
   L-Aspartate + H+ => L-Alanine + CO2  (cytosol)
   Genes: WP_035060746.1

Alternate Carbon and Nitrogen source, Amines and Polyamines Metabolism
1. Betaine-aldehyde dehydrogenase, EC 1.2.1.8
   Betaine aldehyde + H2O + NADP+ => Glycine betaine + 2 H+ + NADPH  (cytosol)
2. CHOLINE-SULFATASE-RXN, EC 3.1.6.6
   H2O + Choline sulfate => Choline + H+ + Sulfate  (cytosol)

Starch and sucrose metabolism
1. Beta-glucosidase, EC 3.2.1.74
   H2O + Cellobiose => 2 D-Glucose  (cytosol)
   Genes: WP_035052812.1
2. Alpha glucosidase, EC 3.2.1.20
   H2O + Maltose => 2 D-Glucose  (cytosol)
   Genes: WP_035055379.1

Cellulose Metabolism
1. Cellobiose phosphorylase, EC 2.4.1.20
   Phosphate + Cellobiose <=> D-Glucose 1-phosphate + D-Glucose  (cytosol)
   Genes: WP_035052599.1

Other Amino Acid Metabolism
1. Choline dehydrogenase, EC 1.1.1.1
   Choline + NAD+ => Betaine aldehyde + H+ + NADH  (cytosol)
   Genes: WP_035061355.1
2. NH4OH dissociation
   H+ + Ammonium hydroxide <=> H2O + Ammonium  (cytosol)

Transport, ABC system
1. Choline sulfate ABC transporter
   ATP [cytosol] + H2O [cytosol] + Choline sulfate [periplasm] => ADP [cytosol] + H+ [cytosol] + Phosphate [cytosol] + Choline sulfate [cytosol]
2. Urea transport via ABC system (periplasm)
   ATP [cytosol] + H2O [cytosol] + Urea [periplasm] => ADP [cytosol] + H+ [cytosol] + Phosphate [cytosol] + Urea [cytosol]
   Genes: WP_035058076.1 and WP_035058078.1 and WP_035058080.1 and WP_035058082.1 and WP_084187196.1

Glycine, serine and threonine metabolism
1. L-cysteine, EC 4.2.1.22
   Hydrogen sulfide + L-Serine => L-Cysteine + H2O  (cytosol)
   Genes: WP_051710252.1
2. SER AL, EC 4.3.1.19
   L-Serine => H+ + Pyruvate + Ammonia  (cytosol)
   Genes: WP_035054671.1

Purine metabolism
1. Deoxyguanosine kinase, EC 2.7.1.113, 2.7.1.145, 2.7.1.74
   ATP + Deoxyguanosine => ADP + DGMP + H+  (cytosol)
2. Gnnuc, EC 3.2.2.8
   Guanosine + H2O => Guanine + D-Ribose  (cytosol)

Methane metabolism
1. Formate dehydrogenase, EC 1.2.1.2
   Formate + NAD+ => CO2 + NADH  (cytosol)
   Genes: WP_035059165.1 and WP_051711183.1

Energy Metabolism
1. Quinon:iron(III) oxidoreductase
   2 Fe3+ [extracellular space] + Ubiquinol [cytosol] => 2 Fe2+ [extracellular space] + 2 H+ [extracellular space] + Ubiquinone [cytosol]
2. NADH dehydrogenase
   3 H+ [cytosol] + NADH [cytosol] + Ubiquinone [cytosol] => NAD+ [cytosol] + 2 H+ [extracellular space] + Ubiquinol [cytosol]
   Genes: WP_035052088.1 or WP_035053466.1

Membrane bioenergetics
1. FMN reductase  NADPH dependent
   FMN + H+ + NADPH => NADP+ + Flavin mononucleotide reduced  (cytosol)

Glucan Metabolism
1. Glucan hydrolysis by beta-1,4- and beta-1,3 glucosidase
   3 H2O + Beta-1,3/1,4-glucan (Barley, n=4, Glc beta1->3,4 Glc) => 4 D-Glucose  (cytosol)
   Genes: WP_035052812.1 or WP_051709720.1
2. Glucan hydrolysis by beta-1,4- and beta-1,3 glucosidase
   5 H2O + Beta-1,3/1,4-glucan (Barley, n=6, Glc beta1->3,4 Glc) => 6 D-Glucose  (cytosol)
   Genes: WP_035052812.1 or WP_051709720.1

Glyoxylate Metabolism
1. Glycolate dehydrogenase (NAD), EC 1.1.1.79
   Glyoxylate + H+ + NADH => Glycolate + NAD+  (cytosol)
   Genes: WP_051710229.1
2. Glycolate dehydrogenase (NADP), EC 1.1.1.79
   Glyoxylate + H+ + NADPH => Glycolate + NADP+  (cytosol)
   Genes: WP_051710229.1

Glyoxylate and dicarboxylate metabolism
1. Glycolate oxidase, EC 1.1.3.15
   Glycolate + O2 => Glyoxylate + Hydrogen peroxide  (cytosol)
   Genes: WP_035055679.1
2. Serine-glyoxilate aminotransferase, EC 2.6.1.45
   Glyoxylate + L-Serine <=> Glycine + Hydroxypyruvate  (cytosol)
   Genes: WP_035056787.1

Glutathione metabolism
1. Glutathione peridoxase, EC 1.11.1.9
   2 Reduced glutathione + Hydrogen peroxide => Oxidized glutathione + 2 H2O  (cytosol)
   Genes: WP_035053308.1 or WP_035056374.1 or WP_084187306.1

Tyrosine metabolism
1. 2-hydroxyhepta-2,4-diene-1,7-dioate isomerase
   2-Hydroxyhepta-2-4-dienedioate <=> 2-Oxohept-3-ene-1,7-dioate  (cytosol)
   Genes: WP_035060197.1 or WP_035060259.1
2. 2-oxo-hept-3-ene-1,7-dioate hydratase, EC 4.2.1.-
   H2O + 2-Oxohept-3-ene-1,7-dioate => 2,4-Dihydroxyhept-2-enedioate  (cytosol)
   Genes: WP_035058560.1 or WP_035060209.1

Laminarine Metabolism
1. Laminaribiase
   H2O + Laminaribiose => 2 D-Glucose  (cytosol)
   Genes: WP_035052812.1
2. Laminarinase (extracellular)
   14 H2O + Laminarin (n=30 repeat units, beta -1,3 glc) => 15 Laminaribiose  (extracellular space)
   Genes: WP_051709720.1

Nucleotide Metabolism
1. 5-Methylcytosine aminohydrolase, EC 3.5.4.1
   H+ + H2O + 5-Methylcytosine <=> Ammonium + Thymine  (cytosol)
   Genes: WP_035056719.1

Other
1. Ammomnium proton dissociation
   H+ + Ammonia <=> Ammonium  (cytosol)
   Genes: none (spontaneous)

Biomass and maintenance functions
1. Nucleoside-triphosphatase (ATP), EC 3.6.4.9
   ATP + H2O => ADP + H+ + Phosphate  (cytosol)
   Genes: WP_035051418.1 or WP_035053328.1 or WP_035057405.1
2. ATP maintenance requirement, EC 3.6.1.15, 3.6.1.3, 3.6.1.5
   ATP + H2O => ADP + H+ + Phosphate  (cytosol)
   Genes: none (spontaneous)

Nitrite metabolism
1. NTRARz
   Nitrate + Reduced thioredoxin => H2O + Nitrite + Oxidized thioredoxin  (cytosol)
   Genes: WP_035053192.1

Arabinogalactan biosynthesis
1. Rhamnosyltransferase (LPS O16 antigen biosynthesis)
   DTDP-L-rhamnose + Undecaprenyl diphospho N-acetyl-glucosamine => DTDP + H+ + Rhamanosyl-N-acetylglucosamyl-undecaprenyl diphosphate  (cytosol)
   Genes: WP_051710316.1

ORN transport
1. Ornithine transport via ABC system, EC 3.6.3.21
   ATP [cytosol] + H2O [cytosol] + Ornithine [extracellular space] => ADP [cytosol] + H+ [cytosol] + Ornithine [cytosol] + Phosphate [cytosol]
   Genes: WP_035053506.1 and WP_035053509.1 and WP_035053511.1 and WP_035053513.1

Amino Acid Metabolism
1. Pyridoxal-5-phosphate synthase
   Glyceraldehyde 3-phosphate + L-Glutamine + Alpha-D-Ribose 5-phosphate => L-Glutamate + H+ + 3 H2O + Phosphate + Pyridoxal 5'-phosphate  (cytosol)
2. Ornithine transacetylase, EC 2.3.1.35
   N2-Acetyl-L-ornithine + L-Glutamate <=> N-Acetyl-L-glutamate + Ornithine  (cytosol)
   Genes: WP_035053016.1

Gluconeogenesis
1. Pyruvate dehydrogenase (lipoamide), EC 1.2.4.1
   H+ + Pyruvate + Lipoamide => CO2 + S-Acetyldihydrolipoamide  (cytosol)
   Genes: WP_035059235.1
2. Pyruvate dehydrogenase (dihydrolipoamide) reversible, EC 2.3.1.12
   CoA + S-Acetyldihydrolipoamide <=> Acetyl-CoA + Dihydrolipoamide  (cytosol)
   Genes: WP_035059234.1

Respiration
1. Polyphosphate kinase
   ATP + Diphosphate => ADP + Inorganic triphosphate  (cytosol)
   Genes: WP_035060085.1 or WP_035060393.1
2. Polyphosphate kinase
   ATP + Phosphate => ADP + Diphosphate  (cytosol)
   Genes: WP_035060085.1

Vitamin B6 metabolism
1. Pyridoxine oxidase, EC 1.4.3.5
   O2 + Pyridoxine => Hydrogen peroxide + Pyridoxal  (cytosol)

Pyridoxine Metabolism
1. Pyridoxal oxidase, EC 1.4.3.5
   2 Hydrogen peroxide + Pyridoxamine => 2 H2O + Ammonium + 0.5 O2 + Pyridoxal  (cytosol)

Alternate Carbon source
1. Raffinose hydrolase, EC 3.2.1.26
   H2O + Raffinose => D-Fructose + Melibiose  (periplasm)

Nucleotides
1. Sulfate adenylyltransferase, EC 2.7.7.4
   ATP + H+ + Sulfate => Adenosine 5'-phosphosulfate + Diphosphate  (cytosol)
   Genes: WP_035061598.1 and WP_035061601.1

Secondary transporters
1. D sorbitol transport in via proton symport
   H+ [extracellular space] + D-Sorbitol [extracellular space] => H+ [cytosol] + D-Sorbitol [cytosol]

Oxidoreduction of electron transfer metabolites
1. Succinyl-coA reductase (NADPH), EC 1.2.1.76
   H+ + NADPH + Succinyl-CoA <=> CoA + NADP+ + Succinic semialdehyde  (cytosol)
   Genes: WP_035055893.1

FUM transport
1. Succinate:fumarate antiporter
   Succinate [cytosol] + Fumarate [extracellular space] <=> Fumarate [cytosol] + Succinate [extracellular space]
   Genes: WP_035051697.1

SUC transport
1. Sucrose transport in via ABC transport
   ATP [cytosol] + H2O [cytosol] + Sucrose [extracellular space] => ADP [cytosol] + H+ [cytosol] + Phosphate [cytosol] + Sucrose [cytosol]

Cofactor and Prosthetic Group Metabolism
1. Hydrogen peroxide reductase (thioredoxin), EC 1.11.1.16
   Hydrogen peroxide + Reduced thioredoxin => 2 H2O + Oxidized thioredoxin  (cytosol)
   Genes: WP_035056374.1 or (WP_035052847.1 and WP_084186771.1) or (WP_035053226.1 and WP_084186771.1)

Tryptophan metabolism
1. Tryptophan transaminase, EC 2.6.1.27
   2-Oxoglutarate + L-Tryptophan <=> L-Glutamate + Indolepyruvate  (cytosol)
   Genes: WP_035059324.1 or WP_035060868.1 or WP_051711105.1

Aromatic Compounds Degradation, Toluene Pathway
1. Toluene monooxygenase  pWW0, EC 1.14.13, 1.14.13.
   H+ + NADH + O2 + Toluene => H2O + NAD+ + Benzyl alcohol  (cytosol)

Xylan Metabolism
1. Exo-xylosidase
   2 H2O + Xylotriose <=> 3 D-Xylose  (cytosol)
   Genes: WP_035052812.1
2. Exo-xylosidase
   H2O + Xylobiose <=> 2 D-Xylose  (cytosol)
   Genes: WP_035052812.1